Glycerophospholipid metabolism - Citrus x clementina (clementine)
KEGG pathway cic00564
Organism: Citrus x clementina (clementine) (Eukaryotes > Plants > Eudicots > Rue family)
Projected from a reference pathway through KEGG orthologs, so not all of it need apply to this organism.
Class: Metabolism > Lipid metabolism

[Phosphatidylethanolamine (PE) biosynthesis, ethanolamine => PE (module M00092, complete in this genome)]
Step 1: Ethanolamine => Ethanolamine phosphate. ATP + Ethanolamine <=> ADP + Ethanolamine phosphate (R01468, EC 2.7.1.82). Catalysed by ethanolamine kinase: CICLE_v10008632mg; choline/ethanolamine kinase: CICLE_v10001575mg, CICLE_v10001624mg.
Step 2: Ethanolamine phosphate => CDP-ethanolamine. CTP + Ethanolamine phosphate <=> Diphosphate + CDP-ethanolamine (R02038, EC 2.7.7.14). Catalysed by ethanolamine-phosphate cytidylyltransferase: CICLE_v10011809mg, CICLE_v10011843mg.
Step 3: CDP-ethanolamine => Phosphatidylethanolamine. CDP-ethanolamine + 1,2-Diacyl-sn-glycerol <=> CMP + Phosphatidylethanolamine (R02057, EC 2.7.8.1). Catalysed by ethanolaminephosphotransferase: CICLE_v10031785mg.

[Phosphatidylcholine (PC) biosynthesis, choline => PC (module M00090, partly present)]
Step 1: Choline => Choline phosphate. ATP + Choline <=> ADP + Choline phosphate (R01021, EC 2.7.1.32). Catalysed by choline/ethanolamine kinase: CICLE_v10001575mg, CICLE_v10001624mg.
Step 2: Choline phosphate => CDP-choline. CTP + Choline phosphate <=> Diphosphate + CDP-choline (R01890, EC 2.7.7.15). Catalysed by choline-phosphate cytidylyltransferase: CICLE_v10012223mg, CICLE_v10016157mg.
Step 3: CDP-choline => Phosphatidylcholine. Reaction R01321. No gene is listed for this step.

[Phosphatidylethanolamine (PE) biosynthesis, PA => PS => PE (module M00093, partly present)]
Step 1: Phosphatidate => CDP-diacylglycerol. CTP + Phosphatidate <=> Diphosphate + CDP-diacylglycerol (R01799, EC 2.7.7.41). Catalysed by phosphatidate cytidylyltransferase: CICLE_v10015379mg, CICLE_v10020384mg.
Step 2: CDP-diacylglycerol => Phosphatidylserine. Reaction R01800. No gene is listed for this step.
Step 3: Phosphatidylserine => Phosphatidylethanolamine. Phosphatidylserine <=> Phosphatidylethanolamine + CO2 (R02055, EC 4.1.1.65). Catalysed by phosphatidylserine decarboxylase: CICLE_v10000710mg, CICLE_v10020120mg.

[Further reactions]
  Phosphatidyl-N-methylethanolamine => Phosphatidyl-N-dimethylethanolamine. S-Adenosyl-L-methionine + Phosphatidyl-N-methylethanolamine <=> S-Adenosyl-L-homocysteine + Phosphatidyl-N-dimethylethanolamine (R03424, EC 2.1.1.71). Catalysed by phosphatidyl-N-methylethanolamine N-methyltransferase: CICLE_v10026584mg.
  Phosphatidyl-N-dimethylethanolamine => Phosphatidylcholine. S-Adenosyl-L-methionine + Phosphatidyl-N-dimethylethanolamine <=> S-Adenosyl-L-homocysteine + Phosphatidylcholine (R01320, EC 2.1.1.71). Catalysed by phosphatidyl-N-methylethanolamine N-methyltransferase: CICLE_v10026584mg.
  Phosphatidylcholine => Phosphatidate. Phosphatidylcholine + H2O <=> Phosphatidate + Choline (R01310, EC 3.1.4.4). Catalysed by phospholipase D1/2: CICLE_v10000089mg, CICLE_v10000269mg, CICLE_v10003162mg, CICLE_v10004210mg, CICLE_v10010712mg, CICLE_v10018583mg, CICLE_v10018726mg, CICLE_v10024876mg, CICLE_v10024917mg, CICLE_v10024940mg; phospholipase D3/4: CICLE_v10008002mg.
  Phosphatidate => 1,2-Diacyl-sn-glycerol. Phosphatidate + H2O <=> 1,2-Diacyl-sn-glycerol + Orthophosphate (R02239, EC 3.1.3.4). Catalysed by phosphatidate phosphatase LPIN: CICLE_v10000118mg, CICLE_v10011320mg; diacylglycerol diphosphate phosphatase / phosphatidate phosphatase: CICLE_v10013611mg, CICLE_v10015826mg, CICLE_v10015936mg.
  1,2-Diacyl-sn-glycerol => Phosphatidate. ATP + 1,2-Diacyl-sn-glycerol <=> ADP + Phosphatidate (R02240, EC 2.7.1.107). Catalysed by diacylglycerol kinase (ATP): CICLE_v10000447mg, CICLE_v10007969mg, CICLE_v10008147mg, CICLE_v10015037mg, CICLE_v10019025mg.
  Phosphatidylcholine => Choline phosphate + 1,2-Diacyl-sn-glycerol. Phosphatidylcholine + H2O <=> 1,2-Diacyl-sn-glycerol + Choline phosphate (R01312, EC 3.1.4.3). Catalysed by phospholipase C: CICLE_v10014860mg, CICLE_v10028112mg, CICLE_v10031213mg, CICLE_v10031232mg, CICLE_v10031241mg.
  Phosphatidylcholine => 1-Acyl-sn-glycero-3-phosphocholine. Phosphatidylcholine + H2O <=> 1-Acyl-sn-glycero-3-phosphocholine + Fatty acid (R01315, EC 3.1.1.4). Catalysed by secretory phospholipase A2: CICLE_v10022647mg; TAG lipase / steryl ester hydrolase / phospholipase A2 / LPA acyltransferase: CICLE_v10004304mg.
  1-Acyl-sn-glycero-3-phosphocholine => Phosphatidylcholine. Acyl-CoA + 1-Acyl-sn-glycero-3-phosphocholine <=> CoA + Phosphatidylcholine (R01318, EC 2.3.1.23). Catalysed by lysophosphatidylcholine acyltransferase / lyso-PAF acetyltransferase: CICLE_v10001396mg, CICLE_v10019439mg; lysophospholipid acyltransferase: CICLE_v10020062mg.
  Phosphatidylcholine => 2-Acyl-sn-glycero-3-phosphocholine. Phosphatidylcholine + H2O <=> 2-Acyl-sn-glycero-3-phosphocholine + Fatty acid (R01316, EC 3.1.1.32). Catalysed by phospholipase A1: CICLE_v10020217mg, CICLE_v10023837mg; phospholipase A1: CICLE_v10014844mg.
  sn-Glycero-3-phosphocholine => sn-Glycerol 3-phosphate + Choline. sn-Glycero-3-phosphocholine + H2O <=> Choline + sn-Glycerol 3-phosphate (R01030, EC 3.1.4.46). Catalysed by glycerophosphoryl diester phosphodiesterase: CICLE_v10020540mg; glycerophosphodiester phosphodiesterase: CICLE_v10015568mg, CICLE_v10031648mg.
  sn-Glycerol 3-phosphate <=> Glycerone phosphate. sn-Glycerol 3-phosphate + NAD+ <=> Glycerone phosphate + NADH + H+ (R00842, EC 1.1.1.8). Catalysed by glycerol-3-phosphate dehydrogenase (NAD+): CICLE_v10004929mg, CICLE_v10015567mg, CICLE_v10031445mg, CICLE_v10031473mg.
  1-Acyl-sn-glycerol 3-phosphate => Phosphatidate. Phosphatidate + CoA <=> 1-Acyl-sn-glycerol 3-phosphate + Acyl-CoA (R02241, EC 2.3.1.51). Catalysed by 1-acyl-sn-glycerol-3-phosphate acyltransferase: CICLE_v10008803mg; lysocardiolipin and lysophospholipid acyltransferase: CICLE_v10001493mg, CICLE_v10028764mg; lysophospholipid acyltransferase: CICLE_v10020062mg; lysophosphatidic acid acyltransferase / lysophosphatidylinositol acyltransferase: CICLE_v10005148mg, CICLE_v10015539mg; TAG lipase / steryl ester hydrolase / phospholipase A2 / LPA acyltransferase: CICLE_v10004304mg.
  sn-Glycerol 3-phosphate <=> Glycerone phosphate. sn-Glycerol 3-phosphate + FAD <=> Glycerone phosphate + FADH2 (R00848, EC 1.1.5.3). Catalysed by glycerol-3-phosphate dehydrogenase: CICLE_v10030963mg.
  sn-Glycerol 3-phosphate => 1-Acyl-sn-glycerol 3-phosphate. sn-Glycerol 3-phosphate + Acyl-CoA <=> 1-Acyl-sn-glycerol 3-phosphate + CoA (R00851, EC 2.3.1.15). Catalysed by glycerol-3-phosphate O-acyltransferase: CICLE_v10001047mg; glycerol-3-phosphate O-acyltransferase 3/4: CICLE_v10028672mg; glycerol-3-phosphate acyltransferase: CICLE_v10001145mg, CICLE_v10011536mg, CICLE_v10019825mg, CICLE_v10023483mg, CICLE_v10031163mg, CICLE_v10031344mg.
  CDP-glycerol => sn-Glycerol 3-phosphate. CDP-glycerol + H2O <=> CMP + sn-Glycerol 3-phosphate (R00855, EC 3.6.1.16). Catalysed by manganese-dependent ADP-ribose/CDP-alcohol diphosphatase: CICLE_v10021198mg.
  Acyl-CoA + sn-Glycerol 3-phosphate => 2-Acyl-sn-glycerol 3-phosphate. sn-Glycerol 3-phosphate + Acyl-CoA <=> 2-Acyl-sn-glycerol 3-phosphate + CoA (R06872, EC 2.3.1.198). Catalysed by glycerol-3-phosphate acyltransferase: CICLE_v10001145mg, CICLE_v10011536mg, CICLE_v10019825mg, CICLE_v10023483mg, CICLE_v10031163mg, CICLE_v10031344mg.
  Phosphatidylserine => 2-Acyl-sn-glycero-3-phosphoserine. Phosphatidylserine + H2O <=> 2-Acyl-sn-glycero-3-phosphoserine + Fatty acid (R04034, EC 3.1.1.32). Catalysed by phospholipase A1: CICLE_v10020217mg, CICLE_v10023837mg; phospholipase A1: CICLE_v10014844mg.
  2-Acyl-sn-glycero-3-phosphocholine => sn-Glycero-3-phosphocholine. 2-Acyl-sn-glycero-3-phosphocholine + H2O <=> sn-Glycero-3-phosphocholine + Fatty acid (R02747, EC 3.1.1.5). Catalysed by lysophospholipase II: CICLE_v10009080mg, CICLE_v10009255mg, CICLE_v10026074mg.
  Phosphatidylethanolamine => Phosphatidate. Phosphatidylethanolamine + H2O <=> Ethanolamine + Phosphatidate (R02051, EC 3.1.4.4). Catalysed by phospholipase D1/2: CICLE_v10000089mg, CICLE_v10000269mg, CICLE_v10003162mg, CICLE_v10004210mg, CICLE_v10010712mg, CICLE_v10018583mg, CICLE_v10018726mg, CICLE_v10024876mg, CICLE_v10024917mg, CICLE_v10024940mg; phospholipase D3/4: CICLE_v10008002mg.
  Phosphatidylethanolamine => Ethanolamine phosphate + 1,2-Diacyl-sn-glycerol. Phosphatidylethanolamine + H2O <=> 1,2-Diacyl-sn-glycerol + Ethanolamine phosphate (R02052, EC 3.1.4.3). Catalysed by phospholipase C: CICLE_v10014860mg, CICLE_v10028112mg, CICLE_v10031213mg, CICLE_v10031232mg, CICLE_v10031241mg.
  Ethanolamine phosphate => N-Methylethanolamine phosphate. S-Adenosyl-L-methionine + Ethanolamine phosphate <=> S-Adenosyl-L-homocysteine + N-Methylethanolamine phosphate (R02037, EC 2.1.1.103). Catalysed by phosphoethanolamine N-methyltransferase: CICLE_v10010749mg.
  N-Methylethanolamine phosphate => Phosphodimethylethanolamine. S-Adenosyl-L-methionine + N-Methylethanolamine phosphate <=> S-Adenosyl-L-homocysteine + Phosphodimethylethanolamine (R06868, EC 2.1.1.103). Catalysed by phosphoethanolamine N-methyltransferase: CICLE_v10010749mg.
  Phosphodimethylethanolamine => Choline phosphate. S-Adenosyl-L-methionine + Phosphodimethylethanolamine <=> S-Adenosyl-L-homocysteine + Choline phosphate (R06869, EC 2.1.1.103). Catalysed by phosphoethanolamine N-methyltransferase: CICLE_v10010749mg.
  Phosphatidylethanolamine => 1-Acyl-sn-glycero-3-phosphoethanolamine. Phosphatidylethanolamine + H2O <=> 1-Acyl-sn-glycero-3-phosphoethanolamine + Fatty acid (R02053, EC 3.1.1.4). Catalysed by secretory phospholipase A2: CICLE_v10022647mg; TAG lipase / steryl ester hydrolase / phospholipase A2 / LPA acyltransferase: CICLE_v10004304mg.
  sn-Glycero-3-phosphoethanolamine => Ethanolamine + sn-Glycerol 3-phosphate. sn-Glycero-3-phosphoethanolamine + H2O <=> Ethanolamine + sn-Glycerol 3-phosphate (R01470, EC 3.1.4.46). Catalysed by glycerophosphoryl diester phosphodiesterase: CICLE_v10020540mg; glycerophosphodiester phosphodiesterase: CICLE_v10015568mg, CICLE_v10031648mg.
  1-Acyl-sn-glycero-3-phosphoethanolamine => Phosphatidylethanolamine. Phosphatidylethanolamine + CoA <=> 1-Acyl-sn-glycero-3-phosphoethanolamine + Acyl-CoA (R04480, EC 2.3.1.23). Catalysed by lysophospholipid acyltransferase: CICLE_v10020062mg.
  Phosphatidylethanolamine => 2-Acyl-sn-glycero-3-phosphoethanolamine. Phosphatidylethanolamine + H2O <=> 2-Acyl-sn-glycero-3-phosphoethanolamine + Fatty acid (R02054, EC 3.1.1.32). Catalysed by phospholipase A1: CICLE_v10020217mg, CICLE_v10023837mg; phospholipase A1: CICLE_v10014844mg.
  2-Acyl-sn-glycero-3-phosphoethanolamine => sn-Glycero-3-phosphoethanolamine. 2-Acyl-sn-glycero-3-phosphoethanolamine + H2O <=> Fatty acid + sn-Glycero-3-phosphoethanolamine (R03417, EC 3.1.1.5). Catalysed by lysophospholipase II: CICLE_v10009080mg, CICLE_v10009255mg, CICLE_v10026074mg.
  Phosphatidylethanolamine => Phosphatidylserine. Phosphatidylethanolamine + L-Serine <=> Phosphatidylserine + Ethanolamine (R07376, EC 2.7.8.29). Catalysed by phosphatidylserine synthase 2: CICLE_v10015341mg.
  CDP-diacylglycerol => Phosphatidylglycerophosphate. CDP-diacylglycerol + sn-Glycerol 3-phosphate <=> CMP + Phosphatidylglycerophosphate (R01801, EC 2.7.8.5). Catalysed by CDP-diacylglycerol---glycerol-3-phosphate 3-phosphatidyltransferase: CICLE_v10031930mg.
  Phosphatidylglycerophosphate => Phosphatidylglycerol. Phosphatidylglycerophosphate + H2O <=> Phosphatidylglycerol + Orthophosphate (R02029, EC 3.1.3.27). Catalysed by phosphatidylglycerophosphatase: CICLE_v10031950mg.
  Phosphatidylglycerol => 1,2-Diacyl-sn-glycerol + 1,2-Diacyl-sn-glycerol. Phosphatidylglycerol + H2O <=> 1,2-Diacyl-sn-glycerol + sn-Glycerol 3-phosphate (R02027, EC 3.1.4.3). Catalysed by phospholipase C: CICLE_v10014860mg, CICLE_v10028112mg, CICLE_v10031213mg, CICLE_v10031232mg, CICLE_v10031241mg.
  CDP-diacylglycerol + Phosphatidylglycerol => Cardiolipin. Phosphatidylglycerol + CDP-diacylglycerol <=> Cardiolipin + CMP (R02030, EC 2.7.8.41). Catalysed by cardiolipin synthase (CMP-forming): CICLE_v10015907mg.
  Monolysocardiolipin => Cardiolipin. Acyl-CoA + Monolysocardiolipin <=> CoA + Cardiolipin (R09037, EC 2.3.1.-). Catalysed by monolysocardiolipin acyltransferase: CICLE_v10001108mg, CICLE_v10021568mg; lysocardiolipin and lysophospholipid acyltransferase: CICLE_v10001493mg, CICLE_v10028764mg.
  1-Acylglycerophosphoinositol => 1-Phosphatidyl-D-myo-inositol. Acyl-CoA + 1-Acylglycerophosphoinositol <=> CoA + 1-Phosphatidyl-D-myo-inositol (R09034, EC 2.3.1.-). Catalysed by lysocardiolipin and lysophospholipid acyltransferase: CICLE_v10001493mg, CICLE_v10028764mg; lysophospholipid acyltransferase: CICLE_v10020062mg; lysophosphatidic acid acyltransferase / lysophosphatidylinositol acyltransferase: CICLE_v10005148mg, CICLE_v10015539mg.
  1-Acyl-sn-glycero-3-phosphoserine => Phosphatidylserine. Acyl-CoA + 1-Acyl-sn-glycero-3-phosphoserine <=> CoA + Phosphatidylserine (R09035, EC 2.3.1.-). Catalysed by lysophospholipid acyltransferase: CICLE_v10020062mg.
  1-Acyl-sn-glycero-3-phosphoglycerol => Phosphatidylglycerol. Acyl-CoA + 1-Acyl-sn-glycero-3-phosphoglycerol <=> CoA + Phosphatidylglycerol (R09036, EC 2.3.1.-). Catalysed by lysophosphatidylcholine acyltransferase / lyso-PAF acetyltransferase: CICLE_v10001396mg, CICLE_v10019439mg; lysocardiolipin and lysophospholipid acyltransferase: CICLE_v10001493mg, CICLE_v10028764mg; lysophospholipid acyltransferase: CICLE_v10020062mg.
  L-Serine => Ethanolamine. L-Serine <=> Ethanolamine + CO2 (R12757, EC 4.1.1.-). Catalysed by serine decarboxylase: CICLE_v10000775mg.

[Compounds on the reference map, across all species]
Acyl-CoA; L-Serine; Acetaldehyde; sn-Glycerol 3-phosphate; Glycerone phosphate; Choline; Phosphatidylcholine; Ethanolamine; CDP-diacylglycerol; CDP-choline; Phosphatidylglycerol; Ethanolamine phosphate; Phosphatidylethanolamine; Phosphatidate; CDP-glycerol; CDP-ethanolamine; Choline phosphate; sn-Glycerol 1-phosphate; 1,2-Diacyl-sn-glycerol; sn-Glycero-3-phosphocholine; 1-Acyl-sn-glycerol 3-phosphate; 1-Phosphatidyl-D-myo-inositol; N-Methylethanolamine phosphate; sn-Glycero-3-phosphoethanolamine; Phosphatidyl-N-methylethanolamine; Acetylcholine; Phosphatidylserine; Acylglycerone phosphate; 1-Acylglycerophosphoinositol; L-Serine-phosphoethanolamine; Phosphatidylglycerophosphate; 2-Acyl-sn-glycerol 3-phosphate; 1-Acyl-sn-glycero-3-phosphocholine; 2-Acyl-sn-glycero-3-phosphocholine; Phosphatidyl-N-dimethylethanolamine; 1-Acyl-sn-glycero-3-phosphoethanolamine; 3-(O-Geranylgeranyl)-sn-glycerol 1-phosphate; 2,3-Bis-(O-geranylgeranyl)-sn-glycerol 1-phosphate; 2-Acyl-sn-glycero-3-phosphoethanolamine; 2-Acyl-sn-glycero-3-phosphoserine; Aminoacyl-phosphatidylglycerol; Cardiolipin; Triethanolamine; Diethanolamine; Phosphodimethylethanolamine; CDP-2,3-bis-(O-geranylgeranyl)-sn-glycerol; 1-Acyl-sn-glycero-3-phosphoserine; 1-Acyl-sn-glycero-3-phosphoglycerol; Monolysocardiolipin; Diacylglycerylhomoserine; Diacylglyceryl-N,N,N-trimethylhomoserine; 2,3-Bis-(O-geranylgeranyl)-sn-glycero-1-phospho-L-serine; 2,3-Bis-(O-phytanyl)-sn-glycerol 1-phosphate; Heptaprenylglyceryl phosphate; Heptaprenylglycerol; Diacetylheptaprenylglycerol

[Modules complete in this genome]
  Phosphatidylethanolamine (PE) biosynthesis, ethanolamine => PE (M00092)

[Related pathways]
  Glycolysis / Gluconeogenesis; Glycine, serine and threonine metabolism; Glycerolipid metabolism; Inositol phosphate metabolism; Glycosylphosphatidylinositol (GPI)-anchor biosynthesis; Ether lipid metabolism; Pyruvate metabolism
